A KEGG organism pathway
Organism: Shewanella halotolerans (Prokaryotes > Bacteria > other Gammaproteobacteria > Shewanella)
The steps and any description are KEGG's general ones. This genome's genes are matched to them by orthology.
Only part of this genome's gene assignments is listed here.

[Reactions]
  2,5-Dichloro-carboxymethylenebut-2-en-4-olide => 2,5-Dichloro-4-oxohex-2-enedioate. 2,5-Dichloro-carboxymethylenebut-2-en-4-olide + H2O <=> 2,5-Dichloro-4-oxohex-2-enedioate (R06835, EC 3.1.1.45). Catalysed by carboxymethylenebutenolidase: K0H81_16130.
  cis-2-Chloro-4-carboxymethylenebut-2-en-1,4-olide => 2-Chloromaleylacetate. cis-2-Chloro-4-carboxymethylenebut-2-en-1,4-olide + H2O <=> 2-Chloromaleylacetate (R05511, EC 3.1.1.45). Catalysed by carboxymethylenebutenolidase: K0H81_16130.
  trans-4-Carboxymethylenebut-2-en-4-olide => 2-Maleylacetate. trans-4-Carboxymethylenebut-2-en-4-olide + H2O <=> 2-Maleylacetate (R06838, EC 3.1.1.45). Catalysed by carboxymethylenebutenolidase: K0H81_16130.
  cis-4-Carboxymethylenebut-2-en-4-olide => 2-Maleylacetate. cis-4-Carboxymethylenebut-2-en-4-olide + H2O <=> 2-Maleylacetate (R03893, EC 3.1.1.45). Catalysed by carboxymethylenebutenolidase: K0H81_16130.
  Protoanemonin => cis-Acetylacrylate. Protoanemonin + H2O <=> cis-Acetylacrylate (R05510, EC 3.1.1.45). Catalysed by carboxymethylenebutenolidase: K0H81_16130.
  2,3,5-Trichlorodienelactone => 2,3,5-Trichloromaleylacetate. 2,3,5-Trichlorodienelactone + H2O <=> 2,3,5-Trichloromaleylacetate (R09136, EC 3.1.1.45). Catalysed by carboxymethylenebutenolidase: K0H81_16130.

The pathway described above: Chlorocyclohexane and chlorobenzene degradation - Shewanella halotolerans
KEGG pathway shao00361
Class: Metabolism > Xenobiotics biodegradation and metabolism
